Protein lipoylation via endogenous pathway in Calidithermus roseus

Class: Protein modification. Proteins placed by automatic annotation (unreviewed entries).

Sub-pathway: protein N(6)-(lipoyl)lysine from octanoyl-[acyl-carrier-protein]
Step 1 of 2: lipoyl(octanoyl) transferase (EC 2.3.1.181). Genes: lipB (Mrose_02311, A0A399EP00)
  octanoyl-[ACP] + L-lysyl-[protein] = N(6)-octanoyl-L-lysyl-[protein] + holo-[ACP] + H(+) [RHEA:17665]
Step 2 of 2: lipoyl synthase (EC 2.8.1.8). Genes: lipA (Mrose_02312, A0A399EKJ9)
  [[Fe-S] cluster scaffold protein carrying a second [4Fe-4S](2+) cluster] + N(6)-octanoyl-L-lysyl-[protein] + 2 oxidized [2Fe-2S]-[ferredoxin] + 2 S-adenosyl-L-methionine + 4 H(+) = [[Fe-S] cluster scaffold protein] + N(6)-[(R)-dihydrolipoyl]-L-lysyl-[protein] + 4 Fe(3+) + 2 hydrogen sulfide + 2 5'-deoxyadenosine + 2 L-methionine + 2 reduced [2Fe-2S]-[ferredoxin] [RHEA:16585]
